Organism: Halotalea alkalilenta IHB B 13600, genome GCF_001648175.1 (Gammaproteobacteria); 7 of 7 orthologous groups of one pathway present.

- SsuD, Pyrimidine monooxygenase RutA (COG2141; EC 1.14.99.46): A5892_RS07245 (WP_064122235.1, 445 aa), A5892_RS10550 (WP_223302626.1, 454 aa), A5892_RS10555 (WP_064122769.1, 452 aa), A5892_RS12040 (WP_064123010.1, 365 aa), A5892_RS13185 (WP_064123197.1, 450 aa), A5892_RS13370 (WP_064123225.1, 336 aa), A5892_RS14215 (WP_064123354.1, 370 aa), A5892_RS15970 (WP_064123632.1, 358 aa), A5892_RS17855 (WP_064123934.1, 478 aa), A5892_RS17895 (WP_064123941.1, 475 aa), A5892_RS17905 (WP_223302726.1, 463 aa), A5892_RS17915 (WP_082890547.1, 405 aa), A5892_RS17985 (WP_064123957.1, 331 aa), A5892_RS19060 (WP_064124123.1, 366 aa), A5892_RS20695 (WP_263281414.1, 62 aa), A5892_RS20700 (WP_317627718.1, 210 aa), A5892_RS20890 (WP_263281439.1, 274 aa)
- PncA, Ureidoacrylate amidohydrolase (COG1335; EC 3.5.1.110): A5892_RS04655 (WP_064121809.1, 217 aa), A5892_RS14210 (WP_064123353.1, 246 aa), A5892_RS16110 (WP_064123650.1, 143 aa), A5892_RS17630 (WP_064123904.1, 218 aa)
- RidA, Enamine deaminase RidA (COG0251; EC 3.5.99.10): A5892_RS01955 (WP_027350964.1, 129 aa), A5892_RS02750 (WP_064121498.1, 132 aa), A5892_RS03490 (WP_064121617.1, 145 aa), A5892_RS03730 (WP_043447199.1, 131 aa), A5892_RS04625 (WP_064121804.1, 120 aa), A5892_RS07845 (WP_064122337.1, 114 aa), A5892_RS09010 (WP_064122523.1, 137 aa), A5892_RS12285 (WP_027349802.1, 132 aa), A5892_RS14205 (WP_064123352.1, 133 aa)
- NfnB, Malonic semialdehyde reductase (COG0778; EC 1.1.1.298): A5892_RS00810 (WP_064121177.1, 195 aa), A5892_RS11715 (WP_064122954.1, 218 aa), A5892_RS15105 (WP_064123491.1, 185 aa)
- YdfG, 3-hydroxy acid dehydrogenase (COG4221; 1.1.1.298;EC 1.1.1.381): A5892_RS01525 (WP_223302760.1, 241 aa), A5892_RS09025 (WP_064122526.1, 302 aa), A5892_RS12450 (WP_064123073.1, 248 aa), A5892_RS16190 (WP_064123665.1, 244 aa), A5892_RS16790 (WP_064123768.1, 252 aa)
- RutF, NADH-flavin reductase (COG1853; EC 1.5.1.42): A5892_RS02955 (WP_064121532.1, 184 aa), A5892_RS03500 (WP_064121619.1, 176 aa), A5892_RS05335 (WP_064121919.1, 206 aa), A5892_RS10560 (WP_064122770.1, 175 aa), A5892_RS14195 (WP_064123350.1, 175 aa), A5892_RS15980 (WP_223302706.1, 427 aa)
- UraA, Xanthine/uracil permease (COG2233): A5892_RS05575 (WP_064121959.1, 430 aa)

Pathway or system: Pyrimidine degradation.
